A KEGG organism pathway
Organism: Fusobacterium polymorphum (Prokaryotes > Bacteria > Fusobacteriota > Fusobacterium)
Genes are placed on KEGG's reference pathway by orthology. The organism may not use every step.

## Reaction sequence 1 (genes listed for only part of it)
1) CO2 + D-Ribulose 1,5-bisphosphate => 3-Phospho-D-glycerate. Reaction R00024. No gene is listed for this step.
2) 3-Phospho-D-glycerate => 3-Phospho-D-glyceroyl phosphate. ATP + 3-Phospho-D-glycerate <=> ADP + 3-Phospho-D-glyceroyl phosphate (R01512, EC 2.7.2.3). Catalysed by phosphoglycerate kinase: pgk (ERS445057_01608).
3) 3-Phospho-D-glyceroyl phosphate => D-Glyceraldehyde 3-phosphate. D-Glyceraldehyde 3-phosphate + Orthophosphate + NAD+ <=> 3-Phospho-D-glyceroyl phosphate + NADH + H+ (R01061, EC 1.2.1.12). Catalysed by glyceraldehyde 3-phosphate dehydrogenase (phosphorylating): gap (ERS445057_01609).
4) D-Glyceraldehyde 3-phosphate <=> Glycerone phosphate (R01015, EC 5.3.1.1). Catalysed by triosephosphate isomerase (TIM): pgk_tpi (ERS445057_01969).
5) D-Glyceraldehyde 3-phosphate + Glycerone phosphate => D-Fructose 1,6-bisphosphate. D-Fructose 1,6-bisphosphate <=> Glycerone phosphate + D-Glyceraldehyde 3-phosphate (R01068, EC 4.1.2.13). Catalysed by fructose-bisphosphate aldolase, class I: fda (ERS445057_00775).
6) D-Fructose 1,6-bisphosphate => D-Fructose 6-phosphate. D-Fructose 1,6-bisphosphate + H2O <=> D-Fructose 6-phosphate + Orthophosphate (R00762, EC 3.1.3.11). Catalysed by fructose-1,6-bisphosphatase II: glpX (ERS445057_01037); fructose-1,6-bisphosphatase III: fbp (ERS445057_01422).
7) D-Fructose 6-phosphate + D-Glyceraldehyde 3-phosphate <=> D-Erythrose 4-phosphate + D-Xylulose 5-phosphate (R01067, EC 2.2.1.1). Catalysed by transketolase: tkt (ERS445057_00735), dxs_1 (ERS445057_00736).
8) D-Erythrose 4-phosphate + Glycerone phosphate => Sedoheptulose 1,7-bisphosphate. Sedoheptulose 1,7-bisphosphate <=> Glycerone phosphate + D-Erythrose 4-phosphate (R01829, EC 4.1.2.13). Catalysed by fructose-bisphosphate aldolase, class I: fda.
9) From the product of step 7: D-Erythrose 4-phosphate + D-Fructose 6-phosphate => Sedoheptulose 7-phosphate + D-Glyceraldehyde 3-phosphate. Reaction R08575. No gene is listed for this step.
10) From the product of step 8: Sedoheptulose 1,7-bisphosphate => Sedoheptulose 7-phosphate. Reaction R01845. No gene is listed for this step.
11) Sedoheptulose 7-phosphate + D-Glyceraldehyde 3-phosphate <=> D-Ribose 5-phosphate + D-Xylulose 5-phosphate (R01641, EC 2.2.1.1). Catalysed by transketolase: tkt, dxs_1.
12) D-Ribose 5-phosphate <=> D-Ribulose 5-phosphate (R01056, EC 5.3.1.6). Catalysed by ribose 5-phosphate isomerase B: rpiB (ERS445057_00483).
13) From the product of step 11: D-Xylulose 5-phosphate => D-Ribulose 5-phosphate. D-Ribulose 5-phosphate <=> D-Xylulose 5-phosphate (R01529, EC 5.1.3.1). Catalysed by ribulose-phosphate 3-epimerase: rpe (ERS445057_01562).
14) D-Ribulose 5-phosphate => D-Ribulose 1,5-bisphosphate. Reaction R01523. No gene is listed for this step.

## Further reactions
- Pyruvate => Phosphoenolpyruvate. ATP + Pyruvate + Orthophosphate <=> AMP + Phosphoenolpyruvate + Diphosphate (R00206, EC 2.7.9.1). Catalysed by pyruvate, orthophosphate dikinase: ppdK (ERS445057_01423).
- Oxaloacetate => Phosphoenolpyruvate. ATP + Oxaloacetate <=> ADP + Phosphoenolpyruvate + CO2 (R00341, EC 4.1.1.49). Catalysed by phosphoenolpyruvate carboxykinase (ATP): pckA (ERS445057_01076).

Name of this pathway: Carbon fixation in photosynthetic organisms - Fusobacterium polymorphum
KEGG pathway fpol00710
Class: Metabolism > Energy metabolism
